L-tryptophan biosynthesis in Lachancea dasiensis

Class: Amino-acid biosynthesis. Proteins placed by automatic annotation (unreviewed entries).

Sub-pathway: L-tryptophan from chorismate
Step 3 of 5: phosphoribosylanthranilate isomerase (EC 5.3.1.24). Genes: LADA_0F05952G (A0A1G4JKB3)
  N-(5-phospho-beta-D-ribosyl)anthranilate = 1-(2-carboxyphenylamino)-1-deoxy-D-ribulose 5-phosphate [RHEA:21540]
Step 4 of 5: indole-3-glycerol-phosphate synthase (EC 4.1.1.48); anthranilate synthase (EC 4.1.3.27). Genes: LADA_0G00430G (A0A1G4JQ96)
  1-(2-carboxyphenylamino)-1-deoxy-D-ribulose 5-phosphate + H(+) = (1S,2R)-1-C-(indol-3-yl)glycerol 3-phosphate + CO2 + H2O [RHEA:23476]
  chorismate + L-glutamine = anthranilate + pyruvate + L-glutamate + H(+) [RHEA:21732]
Step 5 of 5: tryptophan synthase (EC 4.2.1.20). Genes: LADA_0G04368G (A0A1G4JS63)
  (1S,2R)-1-C-(indol-3-yl)glycerol 3-phosphate + L-serine = D-glyceraldehyde 3-phosphate + L-tryptophan + H2O [RHEA:10532]

Not placed at a step:
Other members. Genes: LADA_0H08570G (A0A1G4K2T1)
